Tetrahydrofolate interconversion in Burkholderia lata

Class: One-carbon metabolism. Proteins placed by automatic annotation (unreviewed entries).

Member: methylenetetrahydrofolate reductase (NADH) (EC 1.5.1.54); methylenetetrahydrofolate reductase [NAD(P)H] (EC 1.5.1.20). Genes: Bcep18194_A3377 (Q39KN7)
  (6S)-5-methyl-5,6,7,8-tetrahydrofolate + NAD(+) = (6R)-5,10-methylene-5,6,7,8-tetrahydrofolate + NADH + H(+) [RHEA:19821]
